Organism: Oryza glaberrima
Source: OglaberrimaCyc enzyme list, placed on PMN pathways by enzyme name (computationally predicted pathway/genome database)

Reaction steps:
1. UDP-α-D-xylose <=> UDP-β-L-arabinopyranose (EC 5.1.3.5)
   enzyme: UDP-xylose 4-epimerase, encoded by ORGLA04G0225400, ORGLA08G0012600, ORGLA07G0021500

Genes (3): ORGLA04G0225400, ORGLA08G0012600, ORGLA07G0021500

The pathway described above is: UDP-β-L-arabinose biosynthesis I (from UDP-α-D-xylose)

Identifier: PWY-63
Synonyms: UDP-L-arabinose biosynthesis (de novo synthesis); UDP-L-arabinose biosynthesis I (from UDP-xylose)
Pathway class: UDP-sugar Biosynthesis
Part of: UDP-sugars interconversion
Linked pathways: UDP-α-D-xylose -> UDP-α-D-xylose biosynthesis
Evidence in the reference record: computational

Summary (from the reference record of this pathway):
General Information: L-Arabinose, the 4-epimer of D-xylose, is a monosaccharide found primarily in plants. It is mainly present in cell wall polymers such as pectic (rhamnogalacturonan I, rhamnogalacturonan II) and hemicellulosic (xylan, xyloglucan) components, as well as in the glycosyl-moieties of proteins such as arabinogalactan proteins and extensions [PMID 10517829, 10640355]. Although little is known of the incorporation of arabinose into these polymers or the contribution of the arabinosyl-substituents to the functions of the wall polymers, it has been demonstrated that arabinose-containing polymers are derived from UDP-L-arabinose, the activated sugar used by arabinosyltransferases. The formation of UDP-L-arabinose occurs via two routes: a) the de novo synthesis route (this pathway) involves the epimerisation of UDP-D-xylose by a UDP-D-xylose 4-epimerase, and b) a salvage pathway leading to the formation of UDP-L-arabinose from free arabinose (UDP-β-L-arabinose biosynthesis II (from β-L-arabinose)). Key Notes on the Enzymes: Few UDP-D-xylose 4-epimerases have been described in the literature although this enzymatic activity has been described for several plants [PMID 192218, 192219, 13821949, 5483919]. One has been purified from wheat germ extract. When the enzymatic activity of this enzyme was tested, the reversible conversion of UDP-L-arabinose (UDP-L-Ara) to UDP-D-xylose (UDP-D-Xyl) was achieved with an equilibrium constant of 1.25 [PMID 5483919]. More recently, the Arabidopsis thaliana MUR4 mutant was described which was shown to be affected in its ability to epimerize UDP-D-Xyl to UDP-L-Ara [PMID 10517829, 12566589]. Although the MUR4 protein was expressed in transgenic yeast cells and shown to possess UDP-D-xylose 4-epimerase activity, the corresponding enzyme has not yet been fully purified. Important Note: In cell wall the majority of arabinose is in a furanose, not pyranose, configuration.
